MapMan bin: Cytoskeleton organisation > microfilament network > actin organisation
Species: Tarenaya hassleriana
Database: MapMan bin assignment (PLAZA 5.0)
Identifier: 20.2.3
Parent bin: Cytoskeleton organisation > microfilament network
Child terms with annotated genes: Cytoskeleton organisation > microfilament network > actin organisation > regulator protein (SCAB) (4); Cytoskeleton organisation > microfilament network > actin organisation > regulator protein (CAP1) (2); Cytoskeleton organisation > microfilament network > actin organisation > regulator protein (WALLIN) (1)

Cytoskeleton organisation > microfilament network > actin organisation > regulator protein (SCAB) (4):
THA.LOC104826463, THA.LOC104803222, THA.LOC104824371, THA.LOC104800467

Cytoskeleton organisation > microfilament network > actin organisation > regulator protein (CAP1) (2):
THA.LOC104819606 THA.LOC104807320

Cytoskeleton organisation > microfilament network > actin organisation > regulator protein (WALLIN) (1):
THA.LOC104816807
